D-alanine biosynthesis in Actinopolymorpha rutila

Class: Amino-acid biosynthesis. Proteins placed by automatic annotation (unreviewed entries).

Sub-pathway: D-alanine from L-alanine
Step 1 of 1: alanine racemase (EC 5.1.1.1). Genes: F4554_004447 (A0A852ZQX0)
  L-alanine = D-alanine [RHEA:20249]
